# Proximal tubule bicarbonate reclamation - Muntiacus reevesi (Reeves' muntjac)
KEGG pathway mree04964
Organism: Muntiacus reevesi (Reeves' muntjac) (Eukaryotes > Animals > Mammals > Artiodactyla)
Projected from a reference pathway through KEGG orthologs, so not all of it need apply to this organism.
Class: Organismal Systems > Excretory system

One of the major tasks of the renal proximal tubule (PT) is to secrete acid into the tubule lumen, thereby reabsorbing approximately 80% of the filtered bicarbonate (HCO3(-)), as well as generating "new HCO3(-)" for regulating blood pH. In the tubular lumen, filtered HCO3(-) combines with H(+) in a reaction catalyzed by CA IV. The CO2 thus produced rapidly diffuses into the tubular cells and is combined with water to produce intracellular H(+) and HCO3(-), catalyzed by soluble cytoplasmic CA II. HCO3(-) is then cotransported with Na(+) into blood via the NBC-1. The intracellular H(+) produced by CA II is secreted into the tubular lumen predominantly via the NHE-3. The PT creates the "new HCO3(-)" by taking glutamine and metabolizing it to two molecules each of NH4(+) and HCO3(-). The NH4(+) is excreted into the tubular lumen, and the HCO3(-) , which is "new HCO3(-) ," is returned to the blood, where it replaces the HCO3(-) lost earlier in the titration of nonvolatile acids.

Genes
MDH1 (136164299): malate dehydrogenase [K00025; EC 1.1.1.37]
GLUD1 (136159917): (RefSeq) glutamate dehydrogenase 1, mitochondrial [K00261; EC 1.4.1.3]
GLS (136165052): glutaminase [K01425; EC 3.5.1.2]
GLS2 (136167324): glutaminase [K01425; EC 3.5.1.2]
FXYD2 (136174036): (RefSeq) sodium/potassium-transporting ATPase subunit gamma isoform X1 [K01538]
ATP1A1 (136147084): (RefSeq) sodium/potassium-transporting ATPase subunit alpha-1 [K01539; EC 7.2.2.13]
ATP1A3 (136157507): (RefSeq) sodium/potassium-transporting ATPase subunit alpha-3 [K01539; EC 7.2.2.13]
136176907: sodium/potassium-transporting ATPase subunit alpha-2 [K01539; EC 7.2.2.13]
ATP1A4 (136176912): (RefSeq) sodium/potassium-transporting ATPase subunit alpha-4 [K01539; EC 7.2.2.13]
ATP1B2 (136149096): sodium/potassium-transporting ATPase subunit beta [K01540]
ATP1B4 (136154154): sodium/potassium-transporting ATPase subunit beta [K01540]
ATP1B1 (136168335): sodium/potassium-transporting ATPase subunit beta [K01540]
ATP1B3 (136173267): sodium/potassium-transporting ATPase subunit beta [K01540]
PCK1 (136159467): phosphoenolpyruvate carboxykinase (GTP) [K01596; EC 4.1.1.32]
PCK2 (136171770): phosphoenolpyruvate carboxykinase (GTP) [K01596; EC 4.1.1.32]
AQP1 (136170821): (RefSeq) aquaporin-1 isoform X1 [K09864]
SLC9A3 (136146548): solute carrier family 9 (sodium/hydrogen exchanger), member 3 [K12040]
SLC4A4 (136153027): solute carrier family 4 (sodium bicarbonate cotransporter), member 4 [K13575]
SLC25A10 (136149005): solute carrier family 25 (mitochondrial dicarboxylate transporter), member 10 [K13577]
136144813: carbonic anhydrase 2 [K18245; EC 4.2.1.1]
CA4 (136149063): (RefSeq) carbonic anhydrase 4 isoform X1 [K18246; EC 4.2.1.1]
